Organism: Phalaenopsis equestris
Source: PlantRegMap

Genes with the motif in their promoter (828):
PEQU_00063, PEQU_00093, PEQU_00118, PEQU_00124, PEQU_00210, PEQU_00241, PEQU_00254, PEQU_00304, PEQU_00382, PEQU_00390, PEQU_00398, PEQU_00434, PEQU_00443, PEQU_00502, PEQU_00512, PEQU_00548, PEQU_00573, PEQU_00605, PEQU_00716, PEQU_00738, PEQU_00797, PEQU_00823, PEQU_00835, PEQU_00882, PEQU_00909,
PEQU_00915, PEQU_00929, PEQU_00936, PEQU_00941, PEQU_00942, PEQU_00943, PEQU_00955, PEQU_00968, PEQU_00988, PEQU_01115, PEQU_01214, PEQU_01216, PEQU_01242, PEQU_01317, PEQU_01465, PEQU_01489, PEQU_01534, PEQU_01548, PEQU_01672, PEQU_01751, PEQU_01805, PEQU_01819, PEQU_01855, PEQU_02038, PEQU_02079,
PEQU_02140, PEQU_02212, PEQU_02218, PEQU_02230, PEQU_02263, PEQU_02347, PEQU_02480, PEQU_02563, PEQU_02660, PEQU_02767, PEQU_02887, PEQU_02962, PEQU_02963, PEQU_02993, PEQU_02998, PEQU_03016, PEQU_03018, PEQU_03085, PEQU_03115, PEQU_03159, PEQU_03163, PEQU_03198, PEQU_03235, PEQU_03265, PEQU_03269,
PEQU_03326, PEQU_03350, PEQU_03446, PEQU_03504, PEQU_03510, PEQU_03515, PEQU_03531, PEQU_03560, PEQU_03575, PEQU_03632, PEQU_03656, PEQU_03743, PEQU_03889, PEQU_03903, PEQU_04022, PEQU_04025, PEQU_04122, PEQU_04132, PEQU_04151, PEQU_04168, PEQU_04170, PEQU_04210, PEQU_04283, PEQU_04304, PEQU_04305,
PEQU_04307, PEQU_04407, PEQU_04421, PEQU_04448, PEQU_04479, PEQU_04481, PEQU_04491, PEQU_04494, PEQU_04566, PEQU_04576, PEQU_04598, PEQU_04647, PEQU_04657, PEQU_04672, PEQU_04741, PEQU_04845, PEQU_04855, PEQU_04864, PEQU_04871, PEQU_04989, PEQU_05004, PEQU_05012, PEQU_05022, PEQU_05102, PEQU_05158,
PEQU_05172, PEQU_05208, PEQU_05443, PEQU_05492, PEQU_05496, PEQU_05526, PEQU_05530, PEQU_05551, PEQU_05569, PEQU_05573, PEQU_05646, PEQU_05669, PEQU_05711, PEQU_05764, PEQU_05766, PEQU_05769, PEQU_05819, PEQU_05898, PEQU_05907, PEQU_05911, PEQU_05970, PEQU_06015, PEQU_06054, PEQU_06055, PEQU_06111,
PEQU_06149, PEQU_06158, PEQU_06183, PEQU_06275, PEQU_06278, PEQU_06296, PEQU_06348, PEQU_06369, PEQU_06480, PEQU_06508, PEQU_06565, PEQU_06606, PEQU_06666, PEQU_06688, PEQU_06690, PEQU_06748, PEQU_06749, PEQU_06750, PEQU_06777, PEQU_06809, PEQU_06844, PEQU_06892, PEQU_06947, PEQU_06960, PEQU_06970,
PEQU_07030, PEQU_07068, PEQU_07082, PEQU_07100, PEQU_07117, PEQU_07200, PEQU_07234, PEQU_07244, PEQU_07436, PEQU_07448, PEQU_07492, PEQU_07552, PEQU_07582, PEQU_07586, PEQU_07587, PEQU_07609, PEQU_07621, PEQU_07664, PEQU_07683, PEQU_07701, PEQU_07767, PEQU_07960, PEQU_07973, PEQU_07995, PEQU_07997,
PEQU_08085, PEQU_08257, PEQU_08295, PEQU_08312, PEQU_08336, PEQU_08361, PEQU_08387, PEQU_08395, PEQU_08457, PEQU_08462, PEQU_08488, PEQU_08507, PEQU_08591, PEQU_08617, PEQU_08625, PEQU_08654, PEQU_08759, PEQU_08764, PEQU_08765, PEQU_08788, PEQU_08809, PEQU_08951, PEQU_09051, PEQU_09167, PEQU_09170,
PEQU_09184, PEQU_09221, PEQU_09260, PEQU_09261, PEQU_09278, PEQU_09303, PEQU_09332, PEQU_09394, PEQU_09404, PEQU_09430, PEQU_09436, PEQU_09508, PEQU_09546, PEQU_09574, PEQU_09615, PEQU_09624, PEQU_09626, PEQU_09634, PEQU_09741, PEQU_09745, PEQU_09751, PEQU_09779, PEQU_09805, PEQU_09825, PEQU_09839,
PEQU_09882, PEQU_09965, PEQU_09966, PEQU_10010, PEQU_10081, PEQU_10083, PEQU_10096, PEQU_10139, PEQU_10244, PEQU_10267, PEQU_10335, PEQU_10363, PEQU_10387, PEQU_10484, PEQU_10521, PEQU_10533, PEQU_10584, PEQU_10587, PEQU_10604, PEQU_10620, PEQU_10675, PEQU_10740, PEQU_10765, PEQU_10801, PEQU_10848,
PEQU_10904, PEQU_10982, PEQU_11095, PEQU_11097, PEQU_11104, PEQU_11126, PEQU_11137, PEQU_11159, PEQU_11258, PEQU_11271, PEQU_11277, PEQU_11288, PEQU_11423, PEQU_11447, PEQU_11471, PEQU_11524, PEQU_11653, PEQU_11664, PEQU_11700, PEQU_11794, PEQU_11928, PEQU_11984, PEQU_12150, PEQU_12267, PEQU_12311,
PEQU_12326, PEQU_12337, PEQU_12367, PEQU_12405, PEQU_12471, PEQU_12488, PEQU_12511, PEQU_12554, PEQU_12563, PEQU_12566, PEQU_12577, PEQU_12607, PEQU_12623, PEQU_12666, PEQU_12667, PEQU_12684, PEQU_12685, PEQU_12705, PEQU_12764, PEQU_12768, PEQU_12778, PEQU_12840, PEQU_12876, PEQU_12990, PEQU_13038,
PEQU_13085, PEQU_13119, PEQU_13257, PEQU_13260, PEQU_13275, PEQU_13340, PEQU_13373, PEQU_13505, PEQU_13507, PEQU_13643, PEQU_13651, PEQU_13689, PEQU_13690, PEQU_13787, PEQU_13819, PEQU_13920, PEQU_13957, PEQU_13958, PEQU_14001, PEQU_14023, PEQU_14028, PEQU_14052, PEQU_14074, PEQU_14102, PEQU_14103,
PEQU_14108, PEQU_14129, PEQU_14239, PEQU_14276, PEQU_14283, PEQU_14304, PEQU_14326, PEQU_14337, PEQU_14360, PEQU_14424, PEQU_14439, PEQU_14443, PEQU_14508, PEQU_14536, PEQU_14604, PEQU_14664, PEQU_14761, PEQU_14765, PEQU_14812, PEQU_14832, PEQU_14858, PEQU_14878, PEQU_14927, PEQU_15000, PEQU_15089,
PEQU_15091, PEQU_15092, PEQU_15110, PEQU_15135, PEQU_15136, PEQU_15282, PEQU_15337, PEQU_15338, PEQU_15363, PEQU_15394, PEQU_15399, PEQU_15438, PEQU_15439, PEQU_15441, PEQU_15477, PEQU_15489, PEQU_15492, PEQU_15578, PEQU_15601, PEQU_15662, PEQU_15687, PEQU_15714, PEQU_15773, PEQU_15805, PEQU_15834,
PEQU_15949, PEQU_15974, PEQU_15985, PEQU_15994, PEQU_16003, PEQU_16070, PEQU_16190, PEQU_16233, PEQU_16241, PEQU_16255, PEQU_16266, PEQU_16281, PEQU_16297, PEQU_16365, PEQU_16378, PEQU_16401, PEQU_16402, PEQU_16417, PEQU_16438, PEQU_16477, PEQU_16520, PEQU_16521, PEQU_16524, PEQU_16527, PEQU_16532,
PEQU_16593, PEQU_16657, PEQU_16726, PEQU_16784, PEQU_16811, PEQU_16823, PEQU_16935, PEQU_16954, PEQU_16980, PEQU_17011, PEQU_17138, PEQU_17190, PEQU_17269, PEQU_17335, PEQU_17402, PEQU_17410, PEQU_17445, PEQU_17463, PEQU_17465, PEQU_17597, PEQU_17603, PEQU_17630, PEQU_17650, PEQU_17665, PEQU_17714,
PEQU_17723, PEQU_17730, PEQU_17749, PEQU_17799, PEQU_17901, PEQU_17904, PEQU_17959, PEQU_17985, PEQU_17987, PEQU_18035, PEQU_18204, PEQU_18218, PEQU_18278, PEQU_18281, PEQU_18336, PEQU_18344, PEQU_18364, PEQU_18385, PEQU_18396, PEQU_18541, PEQU_18570, PEQU_18575, PEQU_18578, PEQU_18602, PEQU_18650,
PEQU_18674, PEQU_18810, PEQU_18839, PEQU_18968, PEQU_18984, PEQU_19023, PEQU_19070, PEQU_19087, PEQU_19168, PEQU_19195, PEQU_19263, PEQU_19322, PEQU_19416, PEQU_19477, PEQU_19557, PEQU_19583, PEQU_19757, PEQU_19759, PEQU_19772, PEQU_19785, PEQU_19796, PEQU_19799, PEQU_20033, PEQU_20063, PEQU_20073,
PEQU_20423, PEQU_20524, PEQU_20683, PEQU_20833, PEQU_20834, PEQU_20889, PEQU_21003, PEQU_21042, PEQU_21051, PEQU_21063, PEQU_21081, PEQU_21088, PEQU_21130, PEQU_21181, PEQU_21184, PEQU_21253, PEQU_21342, PEQU_21362, PEQU_21365, PEQU_21409, PEQU_21503, PEQU_21549, PEQU_21554, PEQU_21670, PEQU_21705,
PEQU_21754, PEQU_21835, PEQU_21851, PEQU_21910, PEQU_21949, PEQU_21971, PEQU_22026, PEQU_22078, PEQU_22095, PEQU_22154, PEQU_22330, PEQU_22431, PEQU_22587, PEQU_22706, PEQU_22719, PEQU_22769, PEQU_22817, PEQU_22839, PEQU_22865, PEQU_22893, PEQU_22967, PEQU_22978, PEQU_23251, PEQU_23253, PEQU_23286,
PEQU_23321, PEQU_23329, PEQU_23335, PEQU_23365, PEQU_23378, PEQU_23480, PEQU_23515, PEQU_23545, PEQU_23646, PEQU_23655, PEQU_23668, PEQU_23670, PEQU_23684, PEQU_23707, PEQU_23709, PEQU_23752, PEQU_23817, PEQU_23932, PEQU_24104, PEQU_24181, PEQU_24245, PEQU_24354, PEQU_24388, PEQU_24463, PEQU_24500,
PEQU_24595, PEQU_24641, PEQU_24673, PEQU_24832, PEQU_24842, PEQU_24938, PEQU_25040, PEQU_25066, PEQU_25123, PEQU_25252, PEQU_25334, PEQU_25451, PEQU_25456, PEQU_25461, PEQU_25499, PEQU_25544, PEQU_25554, PEQU_25555, PEQU_25688, PEQU_25706, PEQU_25830, PEQU_25944, PEQU_26001, PEQU_26040, PEQU_26059,
PEQU_26090, PEQU_26161, PEQU_26224, PEQU_26266, PEQU_26267, PEQU_26268, PEQU_26301, PEQU_26379, PEQU_26386, PEQU_26392, PEQU_26464, PEQU_26470, PEQU_26523, PEQU_26617, PEQU_26651, PEQU_26657, PEQU_26659, PEQU_26745, PEQU_26752, PEQU_26847, PEQU_26879, PEQU_26896, PEQU_26964, PEQU_27084, PEQU_27087,
PEQU_27088, PEQU_27094, PEQU_27096, PEQU_27123, PEQU_27189, PEQU_27190, PEQU_27239, PEQU_27312, PEQU_27343, PEQU_27391, PEQU_27400, PEQU_27717, PEQU_27740, PEQU_27833, PEQU_27836, PEQU_27897, PEQU_27973, PEQU_28018, PEQU_28030, PEQU_28050, PEQU_28065, PEQU_28131, PEQU_28215, PEQU_28360, PEQU_28368,
PEQU_28503, PEQU_28702, PEQU_28756, PEQU_28768, PEQU_28772, PEQU_28810, PEQU_28879, PEQU_28934, PEQU_29016, PEQU_29038, PEQU_29407, PEQU_29531, PEQU_29592, PEQU_29758, PEQU_29761, PEQU_29801, PEQU_29846, PEQU_29856, PEQU_29935, PEQU_29941, PEQU_29947, PEQU_30070, PEQU_30071, PEQU_30233, PEQU_30285,
PEQU_30303, PEQU_30344, PEQU_30376, PEQU_30395, PEQU_30443, PEQU_30561, PEQU_30606, PEQU_30896, PEQU_30974, PEQU_30988, PEQU_31109, PEQU_31285, PEQU_31343, PEQU_31522, PEQU_31533, PEQU_31536, PEQU_31547, PEQU_31704, PEQU_31948, PEQU_31987, PEQU_32055, PEQU_32092, PEQU_32135, PEQU_32173, PEQU_32272,
PEQU_32273, PEQU_32403, PEQU_32432, PEQU_32505, PEQU_32563, PEQU_32624, PEQU_32663, PEQU_32777, PEQU_32782, PEQU_32916, PEQU_32941, PEQU_33020, PEQU_33293, PEQU_33323, PEQU_33467, PEQU_33615, PEQU_33697, PEQU_33828, PEQU_33989, PEQU_34204, PEQU_34318, PEQU_34485, PEQU_34549, PEQU_34576, PEQU_34615,
PEQU_34712, PEQU_34726, PEQU_34789, PEQU_34837, PEQU_35061, PEQU_35182, PEQU_35242, PEQU_35243, PEQU_35252, PEQU_35290, PEQU_35379, PEQU_35430, PEQU_35568, PEQU_35569, PEQU_35640, PEQU_35791, PEQU_35797, PEQU_35878, PEQU_35930, PEQU_35935, PEQU_35939, PEQU_35993, PEQU_36020, PEQU_36109, PEQU_36135,
PEQU_36187, PEQU_36234, PEQU_36318, PEQU_36600, PEQU_36625, PEQU_36647, PEQU_36853, PEQU_37048, PEQU_37115, PEQU_37184, PEQU_37237, PEQU_37252, PEQU_37344, PEQU_37366, PEQU_37580, PEQU_37699, PEQU_37786, PEQU_37839, PEQU_37991, PEQU_38173, PEQU_38245, PEQU_38396, PEQU_38571, PEQU_38610, PEQU_38682,
PEQU_38823, PEQU_38829, PEQU_38867, PEQU_38976, PEQU_39008, PEQU_39038, PEQU_39075, PEQU_39162, PEQU_39220, PEQU_39225, PEQU_39300, PEQU_39304, PEQU_39414, PEQU_39452, PEQU_39476, PEQU_39484, PEQU_39618, PEQU_39701, PEQU_39736, PEQU_39742, PEQU_39988, PEQU_39994, PEQU_40004, PEQU_40141, PEQU_40338,
PEQU_40390, PEQU_40575, PEQU_40662, PEQU_40719, PEQU_40937, PEQU_41116, PEQU_41148, PEQU_41207, PEQU_41327, PEQU_41333, PEQU_41401, PEQU_41455, PEQU_41579, PEQU_41602, PEQU_41628, PEQU_41813, PEQU_41820, PEQU_41882, PEQU_41956, PEQU_42017, PEQU_42036, PEQU_42042, PEQU_42074, PEQU_42082, PEQU_42123,
PEQU_42157, PEQU_42200, PEQU_42229

Regulon: PEQU_36853 targets
